Organism: Lactuca sativa
Source: MapMan bin assignment (PLAZA 5.0)

Genes assigned to this bin (2):
- Lsat_1_v5_gn_8_11600
- Lsat_1_v5_gn_8_10740

MapMan bin: RNA biosynthesis > organelle machinery > RNA polymerase activities > plastid-encoded RNA polymerase (PEP) complex > essential co-factor components > component PAP9/FSD2
Identifier: 15.6.1.2.2.9
Parent bin: RNA biosynthesis > organelle machinery > RNA polymerase activities > plastid-encoded RNA polymerase (PEP) complex > essential co-factor components
